Organism: Desulfuromonas acetoxidans DSM 684. Proteins placed by automatic annotation (unreviewed entries).

Member: tRNA (guanine(46)-N(7))-methyltransferase (EC 2.1.1.33). Genes: trmB (Dace_3020, Q1K4E9)
  guanosine(46) in tRNA + S-adenosyl-L-methionine = N(7)-methylguanosine(46) in tRNA + S-adenosyl-L-homocysteine [RHEA:42708]

Pathway: N(7)-methylguanine-tRNA biosynthesis (trna modification) in Desulfuromonas acetoxidans DSM 684.
